MapMan bin: Protein biosynthesis > organelle machinery > mitochondrial ribosome > large ribosomal subunit proteome > component mtRPL33
Species: Aegilops tauschii
Database: MapMan bin assignment (PLAZA 5.0)
Identifier: 17.7.1.1.28
Parent bin: Protein biosynthesis > organelle machinery > mitochondrial ribosome > large ribosomal subunit proteome

Genes assigned to this bin (2):
- AET1Gv20803900
- AET3Gv20704100
